Organism: Senegalimassilia faecalis. Proteins placed by automatic annotation (unreviewed entries).

Sub-pathway: CoA from (R)-pantothenate
Step 1 of 5: pantothenate kinase (EC 2.7.1.33). Genes: coaX (ET524_03670, A0A4Q2K092), coaX (ET524_00870, A0A4Q2K0L6)
  (R)-pantothenate + ATP = (R)-4'-phosphopantothenate + ADP + H(+) [RHEA:16373]
Step 3 of 5: phosphopantothenoylcysteine decarboxylase (EC 4.1.1.36); phosphopantothenate--cysteine ligase (CTP) (EC 6.3.2.5). Genes: coaBC (ET524_00340, A0A4Q2JW48)
  N-[(R)-4-phosphopantothenoyl]-L-cysteine + H(+) = (R)-4'-phosphopantetheine + CO2 [RHEA:16793]
  (R)-4'-phosphopantothenate + L-cysteine + CTP = N-[(R)-4-phosphopantothenoyl]-L-cysteine + CMP + diphosphate + H(+) [RHEA:19397]
Step 4 of 5: pantetheine-phosphate adenylyltransferase (EC 2.7.7.3). Genes: coaD (ET524_06850, A0A4Q2K2I5)
  (R)-4'-phosphopantetheine + ATP + H(+) = 3'-dephospho-CoA + diphosphate [RHEA:19801]
Step 5 of 5: dephospho-CoA kinase (EC 2.7.1.24). Genes: coaE (ET524_05905, A0A4Q2K1G3)
  3'-dephospho-CoA + ATP = ADP + CoA + H(+) [RHEA:18245]

Pathway: coenzyme A biosynthesis (cofactor biosynthesis) in Senegalimassilia faecalis.
